MapMan bin: DNA damage response > homologous recombination repair (HR) > Smc5-Smc6 complex
Species: Oryza sativa Kitaake
Database: MapMan bin assignment (PLAZA 5.0)
Identifier: 14.3.6
Parent bin: DNA damage response > homologous recombination repair (HR)
Child terms with annotated genes: DNA damage response > homologous recombination repair (HR) > Smc5-Smc6 complex > NSE2-SMC5-SMC6 subcomplex (3); DNA damage response > homologous recombination repair (HR) > Smc5-Smc6 complex > NSE1-NSE3-NSE4 subcomplex (8); DNA damage response > homologous recombination repair (HR) > Smc5-Smc6 complex > NSE5-NSE6 subcomplex (2)

DNA damage response > homologous recombination repair (HR) > Smc5-Smc6 complex > NSE2-SMC5-SMC6 subcomplex (3):
- OsKitaake05g288400
- OsKitaake05g263200
- OsKitaake09g009200

DNA damage response > homologous recombination repair (HR) > Smc5-Smc6 complex > NSE1-NSE3-NSE4 subcomplex (8):
- OsKitaake02g073700
- OsKitaake02g178200
- OsKitaake04g033601
- OsKitaake06g215600
- OsKitaake07g034900
- OsKitaake08g208700
- OsKitaake11g016600
- OsKitaake12g020100

DNA damage response > homologous recombination repair (HR) > Smc5-Smc6 complex > NSE5-NSE6 subcomplex (2):
OsKitaake01g099500, OsKitaake02g140700
